Malonyl-CoA biosynthesis in Phormidium nigroviride PCC 7112

Class: Lipid metabolism. Proteins placed by automatic annotation (unreviewed entries).

Sub-pathway: malonyl-CoA from acetyl-CoA
Step 1 of 1: biotin carboxylase (EC 6.3.4.14). Genes: Osc7112_3323 (K9VKE2)
  N(6)-biotinyl-L-lysyl-[protein] + hydrogencarbonate + ATP = N(6)-carboxybiotinyl-L-lysyl-[protein] + ADP + phosphate + H(+) [RHEA:13501]
Step 1 of 1: acetyl-CoA carboxytransferase (EC 2.1.3.15). Genes: accA (Osc7112_0946, K9VDH0), accD (Osc7112_4838, K9VPH8)
  N(6)-carboxybiotinyl-L-lysyl-[protein] + acetyl-CoA = N(6)-biotinyl-L-lysyl-[protein] + malonyl-CoA [RHEA:54728]
